A KEGG organism pathway
Organism: Mycolicibacterium brumae (Prokaryotes > Bacteria > Actinomycetota > Mycolicibacterium)
Derived from the reference map by orthology, which does not show that the pathway is active here.
Only part of this genome's gene assignments is listed here.

## Reactions
  Chloroacetaldehyde => Chloroacetic acid. Chloroacetaldehyde + NAD+ + H2O <=> Chloroacetic acid + NADH + H+ (R05286, EC 1.2.1.3). Catalysed by aldehyde dehydrogenase (NAD+): L2Z93_001055, L2Z93_003671.
  trans-3-Chloro-2-propene-1-ol => trans-3-Chloroallyl aldehyde. trans-3-Chloro-2-propene-1-ol + NAD+ <=> trans-3-Chloroallyl aldehyde + NADH + H+ (R05233, EC 1.1.1.1). Catalysed by alcohol dehydrogenase, propanol-preferring: adhP (L2Z93_000981).
  trans-3-Chloroallyl aldehyde => trans-3-Chloroacrylic acid. trans-3-Chloroallyl aldehyde + H2O <=> trans-3-Chloroacrylic acid + 2 H+ (R05237, EC 1.2.1.3). Catalysed by aldehyde dehydrogenase (NAD+): L2Z93_001055, L2Z93_003671.
  cis-3-Chloro-2-propene-1-ol => cis-3-Chloroallyl aldehyde. cis-3-Chloro-2-propene-1-ol + NAD+ <=> cis-3-Chloroallyl aldehyde + NADH + H+ (R05234, EC 1.1.1.1). Catalysed by alcohol dehydrogenase, propanol-preferring: adhP.
  cis-3-Chloroallyl aldehyde => cis-3-Chloroacrylic acid. cis-3-Chloroallyl aldehyde + H2O <=> cis-3-Chloroacrylic acid + 2 H+ (R05238, EC 1.2.1.3). Catalysed by aldehyde dehydrogenase (NAD+): L2Z93_001055, L2Z93_003671.

Name of this pathway: Chloroalkane and chloroalkene degradation - Mycolicibacterium brumae
KEGG pathway mbrm00625
Class: Metabolism > Xenobiotics biodegradation and metabolism
